# Protein modification > S-glutathionylation

Organism: Brassica napus
Source: MapMan bin assignment (PLAZA 5.0)

Protein modification > S-glutathionylation > glutaredoxin (113):
A01p05150 A01p09170 A01p21890 A01p21900 A01p21910 A01p21930 A01p33520 A02p02330 A02p05040 A02p06270 A03p05310 A03p06420 A03p08960 A03p17110 A03p32260 A03p42260 A03p42270 A03p49240 A03p58380 A03p61770 A04p00410 A04p00420 A04p00440 A04p13310 A04p15770
A04p23260 A04p35090 A05p00140 A05p00150 A05p14930 A06p29800 A07p00450 A07p11160 A07p26150 A07p26170 A08p11850 A08p11860 A08p11870 A08p17810 A08p19940 A09p07980 A09p07990 A09p10050 A09p37560 A09p54780 A09p54800 A09p54810 A09p66760 A09p68180 A09p68410
A10p01640 A10p02380 A10p05400 A10p19510 A10p20960 A10p24360 A10p25820 BNapus_Darmor_BZH_scaffold_38p01570 C01p05630 C01p10760 C01p27220 C01p27240 C01p27250 C01p27270 C01p27280 C01p42850 C02p06550 C02p10080 C03p06090 C03p07410 C03p10430 C03p20210 C03p31140 C03p39320 C03p51710
C03p51720 C03p63590 C03p86860 C04p00060 C04p00070 C04p19950 C04p30270 C04p30280 C04p30310 C04p47090 C04p50110 C04p59410 C04p59420 C04p72990 C05p01640 C05p02200 C05p04980 C05p27480 C06p28450 C06p28470 C07p00870 C07p16830 C07p47270 C07p56400 C07p59480
C08p11050 C08p37640 C08p37660 C08p37670 C08p50980 C08p52630 C09p09030 C09p09040 C09p11910 C09p55710 C09p57900 C09p63060 C09p64890

Identifier: 18.8
Parent bin: Protein modification
Child terms with annotated genes: Protein modification > S-glutathionylation > glutaredoxin (113)
